# Coenzyme metabolism > iron-sulfur cluster assembly machinery > plastidial SUF system > assembly phase > SUF-BCD scaffold complex > component SUF-D

Organism: Brassica rapa
Source: MapMan bin assignment (PLAZA 5.0)

Genes assigned to this bin (1):
- BraA05t21362Z

Identifier: 7.11.1.1.1.3
Parent bin: Coenzyme metabolism > iron-sulfur cluster assembly machinery > plastidial SUF system > assembly phase > SUF-BCD scaffold complex
